L-proline biosynthesis in Niabella ginsenosidivorans

Class: Amino-acid biosynthesis. Proteins placed by automatic annotation (unreviewed entries).

Sub-pathway: L-proline from L-glutamate 5-semialdehyde
Step 1 of 1: pyrroline-5-carboxylate reductase (EC 1.5.1.2). Genes: proC (A8C56_03090, A0A1A9HYE3)
  L-proline + NADP(+) = (S)-1-pyrroline-5-carboxylate + NADPH + 2 H(+) [RHEA:14109]
  L-proline + NAD(+) = (S)-1-pyrroline-5-carboxylate + NADH + 2 H(+) [RHEA:14105]

Not placed at a step:
Other members. Genes: A8C56_10705 (A0A1A9I3X8)
